L-kynurenine degradation in Dyella dinghuensis

Class: Amino-acid degradation. Proteins placed by automatic annotation (unreviewed entries).

Sub-pathway: L-alanine and anthranilate from L-kynurenine
Step 1 of 1: kynureninase (EC 3.7.1.3). Genes: kynU (EKH79_00105, A0A3S0PEL3)
  3-hydroxy-L-kynurenine + H2O = 3-hydroxyanthranilate + L-alanine + H(+) [RHEA:25143]
  L-kynurenine + H2O = anthranilate + L-alanine + H(+) [RHEA:16813]
